L-valine biosynthesis in Leptospira neocaledonica

Class: Amino-acid biosynthesis. Proteins placed by automatic annotation (unreviewed entries).

Sub-pathway: L-valine from pyruvate
Step 1 of 4: acetolactate synthase (EC 2.2.1.6). Genes: ilvB (CH365_16785, A0A2M9ZVJ9), ilvB (CH365_15445, A0A2M9ZVX6), CH365_15440 (A0A2M9ZW60)
  2 pyruvate + H(+) = (2S)-2-acetolactate + CO2 [RHEA:25249]
Step 2 of 4: ketol-acid reductoisomerase (NADP(+)) (EC 1.1.1.86); ketol-acid reductoisomerase [NAD(P)(+)] (EC 1.1.1.383). Genes: ilvC (CH365_02550, A0A2N0A1M9)
  (2R)-2,3-dihydroxy-3-methylbutanoate + NADP(+) = (2S)-2-acetolactate + NADPH + H(+) [RHEA:22068]
  (2R,3R)-2,3-dihydroxy-3-methylpentanoate + NADP(+) = (S)-2-ethyl-2-hydroxy-3-oxobutanoate + NADPH + H(+) [RHEA:13493]
Step 3 of 4: dihydroxy-acid dehydratase (EC 4.2.1.9). Genes: ilvD (CH365_08790, A0A2N0A015)
  (2R)-2,3-dihydroxy-3-methylbutanoate = 3-methyl-2-oxobutanoate + H2O [RHEA:24809]
  (2R,3R)-2,3-dihydroxy-3-methylpentanoate = (S)-3-methyl-2-oxopentanoate + H2O [RHEA:27694]
Step 4 of 4: branched-chain-amino-acid transaminase (EC 2.6.1.42). Genes: ilvE (CH365_06605, A0A2N0A1Q3)
  L-leucine + 2-oxoglutarate = 4-methyl-2-oxopentanoate + L-glutamate [RHEA:18321]
  L-valine + 2-oxoglutarate = 3-methyl-2-oxobutanoate + L-glutamate [RHEA:24813]
  L-isoleucine + 2-oxoglutarate = (S)-3-methyl-2-oxopentanoate + L-glutamate [RHEA:24801]
